Lipoprotein biosynthesis (diacylglyceryl transfer) in Streptomyces eurocidicus

Class: Protein modification. Proteins placed by automatic annotation (unreviewed entries).

Member: phosphatidylglycerol--prolipoprotein diacylglyceryl transferase (EC 2.5.1.145). Genes: lgt (AF335_00515, A0A2N8P1M7)
  L-cysteinyl-[prolipoprotein] + a 1,2-diacyl-sn-glycero-3-phospho-(1'-sn-glycerol) = an S-1,2-diacyl-sn-glyceryl-L-cysteinyl-[prolipoprotein] + sn-glycerol 1-phosphate + H(+) [RHEA:56712]
